RNA polymerase in Listeria monocytogenes EGD-e

Genome GCF_000196035.1 (Bacilli); 10 of 16 orthologous groups present.

- RpoA, DNA-directed RNA polymerase, alpha subunit/40 kD subunit (COG0202): lmo2606 (NP_466129.1, 314 aa)
- RpoB, DNA-directed RNA polymerase, beta subunit/140 kD subunit (COG0085): lmo0258 (NP_463789.1, 1184 aa)
- RpoC, DNA-directed RNA polymerase, beta' subunit/160 kD subunit (COG0086): lmo0259 (NP_463790.1, 1201 aa)
- RpoD, DNA-directed RNA polymerase, sigma subunit (sigma70/sigma32) (COG0568): lmo1454 (NP_464979.1, 374 aa)
- RpoE, DNA-directed RNA polymerase specialized sigma subunit, sigma24 family (COG1595): lmo0243 (NP_463774.1, 201 aa), lmo0423 (NP_463952.1, 182 aa), lmo1099 (NP_464624.1, 139 aa)
- RpoE, DNA-directed RNA polymerase, delta subunit (COG3343): lmo2560 (NP_466083.1, 178 aa)
- RpoEps, DNA-dependent RNA polymerase auxiliary subunit epsilon (COG5503): lmo1028 (NP_464553.1, 69 aa)
- RpoN, DNA-directed RNA polymerase specialized sigma subunit, sigma54 homolog (COG1508): lmo2461 (NP_465984.1, 447 aa)
- RpoZ, DNA-directed RNA polymerase, subunit K/omega (COG1758): lmo1826 (NP_465351.1, 67 aa)
- FliA, DNA-directed RNA polymerase specialized sigma subunit (COG1191): lmo0895 (NP_464421.1, 259 aa)
Not found in this genome: RpoF (COG1460), RPB5 (COG2012), RPB7 (COG1095), RPB9 (COG1594), RPB11 (COG1761), RPC10 (COG1996)
